Organism: Lolium perenne
Source: MapMan bin assignment (PLAZA 5.0)

Aspartate oxidase (1):
V3.Lp_chr6_0G1322

Quinolinate synthase (1):
V3.Lp_chr5_0G5958

Quinolinate phosphoribosyl transferase (1):
V3.Lp_chr5_0G18292

MapMan bin: Coenzyme metabolism > NAD/NADP biosynthesis > de-novo pathway
Identifier: 7.9.1
Parent bin: Coenzyme metabolism > NAD/NADP biosynthesis
Child terms with annotated genes: Coenzyme metabolism > NAD/NADP biosynthesis > de-novo pathway > aspartate oxidase (1); Coenzyme metabolism > NAD/NADP biosynthesis > de-novo pathway > quinolinate synthase (1); Coenzyme metabolism > NAD/NADP biosynthesis > de-novo pathway > quinolinate phosphoribosyl transferase (1)
